Beta-ketoadipate pathway in Janthinobacterium violaceinigrum

Class: Aromatic compound metabolism. Proteins placed by automatic annotation (unreviewed entries).

Sub-pathway: 5-oxo-4,5-dihydro-2-furylacetate from catechol
Step 3 of 3: muconolactone Delta-isomerase (EC 5.3.3.4). Genes: catC (GCN75_05145, A0A6I1ICN0)
  (S)-muconolactone = (4,5-dihydro-5-oxofuran-2-yl)-acetate [RHEA:12348]
